IMP biosynthesis via de novo pathway in Streptomyces klenkii

Class: Purine metabolism. Proteins placed by automatic annotation (unreviewed entries).

Sub-pathway: IMP from 5-formamido-1-(5-phospho-D-ribosyl)imidazole-4-carboxamide
Step 1 of 1: IMP cyclohydrolase (EC 3.5.4.10); phosphoribosylaminoimidazolecarboxamide formyltransferase (EC 2.1.2.3). Genes: purH (D7231_20425, A0A3B0BC62)
  IMP + H2O = 5-formamido-1-(5-phospho-D-ribosyl)imidazole-4-carboxamide [RHEA:18445]
  (6R)-10-formyltetrahydrofolate + 5-amino-1-(5-phospho-beta-D-ribosyl)imidazole-4-carboxamide = 5-formamido-1-(5-phospho-D-ribosyl)imidazole-4-carboxamide + (6S)-5,6,7,8-tetrahydrofolate [RHEA:22192]

Sub-pathway: N(1)-(5-phospho-D-ribosyl)glycinamide from 5-phospho-alpha-D-ribose 1-diphosphate
Step 1 of 2: amidophosphoribosyltransferase (EC 2.4.2.14). Genes: purF (D7231_10065, A0A3B0BM83)
  5-phospho-beta-D-ribosylamine + L-glutamate + diphosphate = 5-phospho-alpha-D-ribose 1-diphosphate + L-glutamine + H2O [RHEA:14905]
Step 2 of 2: phosphoribosylamine--glycine ligase (EC 6.3.4.13). Genes: purD (D7231_10175, A0A3B0BQF0)
  5-phospho-beta-D-ribosylamine + glycine + ATP = N(1)-(5-phospho-beta-D-ribosyl)glycinamide + ADP + phosphate + H(+) [RHEA:17453]

Sub-pathway: N(2)-formyl-N(1)-(5-phospho-D-ribosyl)glycinamide from N(1)-(5-phospho-D-ribosyl)glycinamide (10-formyl THF route)
Step 1 of 1: phosphoribosylglycinamide formyltransferase 1 (EC 2.1.2.2). Genes: purN (D7231_20430, A0A3B0B9C4)
  N(1)-(5-phospho-beta-D-ribosyl)glycinamide + (6R)-10-formyltetrahydrofolate = N(2)-formyl-N(1)-(5-phospho-beta-D-ribosyl)glycinamide + (6S)-5,6,7,8-tetrahydrofolate + H(+) [RHEA:15053]

Sub-pathway: 5-amino-1-(5-phospho-D-ribosyl)imidazole from N(2)-formyl-N(1)-(5-phospho-D-ribosyl)glycinamide
Step 1 of 2: phosphoribosylformylglycinamidine synthase (EC 6.3.5.3). Genes: purS (D7231_10095, A0A3B0BQD8), purL (D7231_10085, A0A3B0BRD2)
  N(2)-formyl-N(1)-(5-phospho-beta-D-ribosyl)glycinamide + L-glutamine + ATP + H2O = 2-formamido-N(1)-(5-O-phospho-beta-D-ribosyl)acetamidine + L-glutamate + ADP + phosphate + H(+) [RHEA:17129]
Step 1 of 2: phosphoribosylformylglycinamidine synthase (EC 6.3.5.3); glutaminase (EC 3.5.1.2). Genes: purQ (D7231_10090, A0A3B0BQF6)
  N(2)-formyl-N(1)-(5-phospho-beta-D-ribosyl)glycinamide + L-glutamine + ATP + H2O = 2-formamido-N(1)-(5-O-phospho-beta-D-ribosyl)acetamidine + L-glutamate + ADP + phosphate + H(+) [RHEA:17129]
  L-glutamine + H2O = L-glutamate + NH4(+) [RHEA:15889]
Step 2 of 2: phosphoribosylformylglycinamidine cyclo-ligase (EC 6.3.3.1). Genes: purM (D7231_10060, A0A3B0BNN5)
  2-formamido-N(1)-(5-O-phospho-beta-D-ribosyl)acetamidine + ATP = 5-amino-1-(5-phospho-beta-D-ribosyl)imidazole + ADP + phosphate + H(+) [RHEA:23032]

Sub-pathway: 5-amino-1-(5-phospho-D-ribosyl)imidazole-4-carboxylate from 5-amino-1-(5-phospho-D-ribosyl)imidazole (N5-CAIR route)
Step 1 of 2: 5-(carboxyamino)imidazole ribonucleotide synthase (EC 6.3.4.18). Genes: purK (D7231_32425, A0A3B0AKW7)
  5-amino-1-(5-phospho-beta-D-ribosyl)imidazole + hydrogencarbonate + ATP = 5-carboxyamino-1-(5-phospho-D-ribosyl)imidazole + ADP + phosphate + 2 H(+) [RHEA:19317]
Step 2 of 2: 5-(carboxyamino)imidazole ribonucleotide mutase (EC 5.4.99.18). Genes: purE (D7231_32430, A0A3B0AKT7)
  5-carboxyamino-1-(5-phospho-D-ribosyl)imidazole + H(+) = 5-amino-1-(5-phospho-D-ribosyl)imidazole-4-carboxylate [RHEA:13193]

Sub-pathway: 5-amino-1-(5-phospho-D-ribosyl)imidazole-4-carboxamide from 5-amino-1-(5-phospho-D-ribosyl)imidazole-4-carboxylate
Step 1 of 2: phosphoribosylaminoimidazolesuccinocarboxamide synthase (EC 6.3.2.6). Genes: purC (D7231_10160, A0A3B0BP33)
  5-amino-1-(5-phospho-D-ribosyl)imidazole-4-carboxylate + L-aspartate + ATP = (2S)-2-[5-amino-1-(5-phospho-beta-D-ribosyl)imidazole-4-carboxamido]succinate + ADP + phosphate + 2 H(+) [RHEA:22628]
Step 2 of 2: adenylosuccinate lyase (EC 4.3.2.2). Genes: D7231_27975 (A0A3B0AXD3)
  N(6)-(1,2-dicarboxyethyl)-AMP = fumarate + AMP [RHEA:16853]
  (2S)-2-[5-amino-1-(5-phospho-beta-D-ribosyl)imidazole-4-carboxamido]succinate = 5-amino-1-(5-phospho-beta-D-ribosyl)imidazole-4-carboxamide + fumarate [RHEA:23920]

Sub-pathway: formate from 10-formyl-5,6,7,8-tetrahydrofolate
Step 1 of 1: formyltetrahydrofolate deformylase (EC 3.5.1.10). Genes: purU (D7231_20730, A0A3B0B976)
  (6R)-10-formyltetrahydrofolate + H2O = (6S)-5,6,7,8-tetrahydrofolate + formate + H(+) [RHEA:19833]
